A KEGG organism pathway
Organism: Yersinia kristensenii (Prokaryotes > Bacteria > Enterobacteria > Yersinia)
Projected from a reference pathway through KEGG orthologs, so not all of it need apply to this organism.

Reaction sequence 1:
(1) Phosphoenolpyruvate + D-Erythrose 4-phosphate => 2-Dehydro-3-deoxy-D-arabino-heptonate 7-phosphate. Phosphoenolpyruvate + D-Erythrose 4-phosphate + H2O <=> 2-Dehydro-3-deoxy-D-arabino-heptonate 7-phosphate + Orthophosphate (R01826, EC 2.5.1.54). Catalysed by 3-deoxy-7-phosphoheptulonate synthase: HRD70_09230, HRD70_14740, aroG (HRD70_19550).
(2) 2-Dehydro-3-deoxy-D-arabino-heptonate 7-phosphate => 3-Dehydroquinate. 2-Dehydro-3-deoxy-D-arabino-heptonate 7-phosphate <=> 3-Dehydroquinate + Orthophosphate (R03083, EC 4.2.3.4). Catalysed by 3-dehydroquinate synthase: aroB (HRD70_03320).
(3) 3-Dehydroquinate <=> 3-Dehydroshikimate. 3-Dehydroquinate <=> 3-Dehydroshikimate + H2O (R03084, EC 4.2.1.10). Catalysed by 3-dehydroquinate dehydratase II: aroQ (HRD70_02320).
(4) 3-Dehydroshikimate <=> Shikimate. Shikimate + NADP+ <=> 3-Dehydroshikimate + NADPH + H+ (R02413, EC 1.1.1.25). Catalysed by shikimate dehydrogenase: aroE (HRD70_02875).
(5) Shikimate => Shikimate 3-phosphate. ATP + Shikimate <=> ADP + Shikimate 3-phosphate (R02412, EC 2.7.1.71). Catalysed by shikimate kinase: aroL (HRD70_21485), aroK (HRD70_03325).
(6) Shikimate 3-phosphate <=> 5-O-(1-Carboxyvinyl)-3-phosphoshikimate. Phosphoenolpyruvate + Shikimate 3-phosphate <=> Orthophosphate + 5-O-(1-Carboxyvinyl)-3-phosphoshikimate (R03460, EC 2.5.1.19). Catalysed by 3-phosphoshikimate 1-carboxyvinyltransferase: aroA (HRD70_12575).
(7) 5-O-(1-Carboxyvinyl)-3-phosphoshikimate => Chorismate. 5-O-(1-Carboxyvinyl)-3-phosphoshikimate <=> Chorismate + Orthophosphate (R01714, EC 4.2.3.5). Catalysed by chorismate synthase: aroC (HRD70_11340).

Reaction sequence 2:
(1) Chorismate => Anthranilate. Chorismate + Ammonia <=> Anthranilate + Pyruvate + H2O (R00985, EC 4.1.3.27). Catalysed by anthranilate synthase component I: HRD70_15895; anthranilate synthase component II: HRD70_15900. Alternatively: Chorismate + L-Glutamine <=> Anthranilate + Pyruvate + L-Glutamate (R00986, EC 4.1.3.27). Catalysed by anthranilate synthase component I: HRD70_15895; anthranilate synthase component II: HRD70_15900.
(2) Anthranilate <=> N-(5-Phospho-D-ribosyl)anthranilate. N-(5-Phospho-D-ribosyl)anthranilate + Diphosphate <=> Anthranilate + 5-Phospho-alpha-D-ribose 1-diphosphate (R01073, EC 2.4.2.18). Catalysed by anthranilate phosphoribosyltransferase: trpD (HRD70_15905).
(3) N-(5-Phospho-D-ribosyl)anthranilate <=> 1-(2-Carboxyphenylamino)-1-deoxy-D-ribulose 5-phosphate (R03509, EC 5.3.1.24). Catalysed by indole-3-glycerol phosphate synthase / phosphoribosylanthranilate isomerase: trpCF (HRD70_15910).
(4) 1-(2-Carboxyphenylamino)-1-deoxy-D-ribulose 5-phosphate <=> Indoleglycerol phosphate. 1-(2-Carboxyphenylamino)-1-deoxy-D-ribulose 5-phosphate <=> Indoleglycerol phosphate + CO2 + H2O (R03508, EC 4.1.1.48). Catalysed by indole-3-glycerol phosphate synthase / phosphoribosylanthranilate isomerase: trpCF.
(5) Indoleglycerol phosphate <=> L-Tryptophan. L-Serine + Indoleglycerol phosphate <=> L-Tryptophan + D-Glyceraldehyde 3-phosphate + H2O (R02722, EC 4.2.1.20). Catalysed by tryptophan synthase alpha chain: trpA (HRD70_15920); tryptophan synthase beta chain: trpB (HRD70_15915).

Reaction sequence 3:
(1) Chorismate <=> Prephenate (R01715, EC 5.4.99.5). Catalysed by chorismate mutase / prephenate dehydratase: pheA (HRD70_09240); chorismate mutase / prephenate dehydrogenase: tyrA (HRD70_09235).
(2) Prephenate => Phenylpyruvate. Prephenate <=> Phenylpyruvate + H2O + CO2 (R01373, EC 4.2.1.51, 4.2.1.91). Catalysed by cyclohexadienyl dehydratase: HRD70_08890; chorismate mutase / prephenate dehydratase: pheA.
(3) Phenylpyruvate <=> L-Phenylalanine. L-Phenylalanine + 2-Oxoglutarate <=> Phenylpyruvate + L-Glutamate (R00694, EC 2.6.1.1, 2.6.1.57, 2.6.1.9). Catalysed by aspartate aminotransferase: HRD70_12680; histidinol-phosphate aminotransferase: hisC (HRD70_18815); aromatic-amino-acid transaminase: HRD70_02450.

Reaction sequence 4:
(1) Chorismate <=> Prephenate. Reaction R01715 (pheA, tyrA), as in step 1 of reaction sequence 3.
(2) Prephenate <=> 3-(4-Hydroxyphenyl)pyruvate. Prephenate + NAD+ <=> 3-(4-Hydroxyphenyl)pyruvate + CO2 + NADH + H+ (R01728, EC 1.3.1.12). Catalysed by chorismate mutase / prephenate dehydrogenase: tyrA.
(3) 3-(4-Hydroxyphenyl)pyruvate <=> L-Tyrosine. L-Tyrosine + 2-Oxoglutarate <=> 3-(4-Hydroxyphenyl)pyruvate + L-Glutamate (R00734, EC 2.6.1.1, 2.6.1.57, 2.6.1.9). Catalysed by aspartate aminotransferase: HRD70_12680; histidinol-phosphate aminotransferase: hisC; aromatic-amino-acid transaminase: HRD70_02450.

Further reactions:
- Prephenate => L-Arogenate. Oxaloacetate + L-Arogenate <=> L-Aspartate + Prephenate (R01731, EC 2.6.1.57). Catalysed by aromatic-amino-acid transaminase: HRD70_02450.
- L-Arogenate => L-Phenylalanine. L-Arogenate <=> L-Phenylalanine + H2O + CO2 (R00691, EC 4.2.1.51, 4.2.1.91). Catalysed by cyclohexadienyl dehydratase: HRD70_08890; chorismate mutase / prephenate dehydratase: pheA.
- Indoleglycerol phosphate <=> Indole. Indoleglycerol phosphate <=> Indole + D-Glyceraldehyde 3-phosphate (R02340, EC 4.2.1.20). Catalysed by tryptophan synthase alpha chain: trpA; tryptophan synthase beta chain: trpB.
- Indole => L-Tryptophan. L-Serine + Indole <=> L-Tryptophan + H2O (R00674, EC 4.2.1.20). Catalysed by tryptophan synthase alpha chain: trpA; tryptophan synthase beta chain: trpB.

Name of this pathway: Phenylalanine, tyrosine and tryptophan biosynthesis - Yersinia kristensenii
KEGG pathway yki00400
Class: Metabolism > Amino acid metabolism

Modules complete in this genome:
- Shikimate pathway, phosphoenolpyruvate + erythrose-4P => chorismate (M00022)
- Tryptophan biosynthesis, chorismate => tryptophan (M00023)
- Phenylalanine biosynthesis, chorismate => phenylpyruvate => phenylalanine (M00024)
- Tyrosine biosynthesis, chorismate => HPP => tyrosine (M00025)
